Organism: Corynebacterium pelargi. Proteins placed by automatic annotation (unreviewed entries).

Member: glycine hydroxymethyltransferase (EC 2.1.2.1). Genes: glyA1 (CPELA_07220, A0A410W9U6)
  (6R)-5,10-methylene-5,6,7,8-tetrahydrofolate + glycine + H2O = (6S)-5,6,7,8-tetrahydrofolate + L-serine [RHEA:15481]
Member: methylenetetrahydrofolate reductase (NADH) (EC 1.5.1.54); methylenetetrahydrofolate reductase [NAD(P)H] (EC 1.5.1.20). Genes: metF (CPELA_03740, A0A410W7U3)
  (6S)-5-methyl-5,6,7,8-tetrahydrofolate + NAD(+) = (6R)-5,10-methylene-5,6,7,8-tetrahydrofolate + NADH + H(+) [RHEA:19821]
Member: formate--tetrahydrofolate ligase (EC 6.3.4.3). Genes: fhs (CPELA_05550, A0A410W8V6)
  (6S)-5,6,7,8-tetrahydrofolate + formate + ATP = (6R)-10-formyltetrahydrofolate + ADP + phosphate [RHEA:20221]
Member: methenyltetrahydrofolate cyclohydrolase (EC 3.5.4.9); methylenetetrahydrofolate dehydrogenase (NADP(+)) (EC 1.5.1.5). Genes: folD (CPELA_08735, A0A410WAL0)
  (6R)-5,10-methenyltetrahydrofolate + H2O = (6R)-10-formyltetrahydrofolate + H(+) [RHEA:23700]
  (6R)-5,10-methylene-5,6,7,8-tetrahydrofolate + NADP(+) = (6R)-5,10-methenyltetrahydrofolate + NADPH [RHEA:22812]

Pathway: tetrahydrofolate interconversion (one-carbon metabolism) in Corynebacterium pelargi.
